Organism: Homo sapiens
Evidence: text mining, prediction, high-throughput screens or automatic expansion of pathway diagrams; not curated as such by hand

Text-mined or predicted regulation:
Transcription factors without a cited paper, each regulates transcription of [this gene product]: CEBPA, CTCF, GATA2, SOX2, STAT1, TAL1 [PAZAR, DoRothEA confidence D]

Target: CFAP337
Identifier: Q8IV35
Protein name: Cilia- and flagella-associated protein 337